A KEGG organism pathway
Organism: Entomomonas moraniae (Prokaryotes > Bacteria > other Gammaproteobacteria > Entomomonas)
The steps and any description are KEGG's general ones. This genome's genes are matched to them by orthology.

Interactions and regulation (reference wiring, genes placed by orthology)
- Key: -> activation, -| inhibition, => induced expression, =| repressed expression, --- binding, -+- dissociation, ..> indirect effect, -/- lost interaction, ... state change.
- DM558_03250 [MMAB]/DM558_04225 [MMAB] -> Cob(II)alamin (binding/association)

Genes
- DM558_03250: cob(I)yrinic acid a,c-diamide adenosyltransferase [K00798; EC 2.5.1.17]
- DM558_04225: cob(I)yrinic acid a,c-diamide adenosyltransferase [K00798; EC 2.5.1.17]
- DM558_07145: methionine synthase [K00548; EC 2.1.1.13]

The pathway described above: Cobalamin transport and metabolism - Entomomonas moraniae
KEGG pathway emo04980
Class: Organismal Systems > Digestive system
